Organism: Marinomonas pollencensis. Proteins placed by automatic annotation (unreviewed entries).

Sub-pathway: (S)-allantoin from urate
Step 3 of 3: 2-oxo-4-hydroxy-4-carboxy-5-ureidoimidazoline decarboxylase (EC 4.1.1.97). Genes: DFP81_106127 (A0A3E0DKP1)
  5-hydroxy-2-oxo-4-ureido-2,5-dihydro-1H-imidazole-5-carboxylate + H(+) = (S)-allantoin + CO2 [RHEA:26301]

Pathway: urate degradation (purine metabolism) in Marinomonas pollencensis.
